Organism: Beta vulgaris subsp. vulgaris
Source: MapMan bin assignment (MapMan store resource 534)

Genes assigned to this bin (5):
bv5_123670_udkc, bv6_136420_wgyk, bv7_166680_zegj, bv7_178840_cuuc, bv_006630_kche

MapMan bin: RNA processing > RNA homeostasis > mRNA stress granule formation > mRNA endoribonuclease (G3BP)
Identifier: 16.4.9.1
Parent bin: RNA processing > RNA homeostasis > mRNA stress granule formation
